Pathway: Nucleotide excision repair - Corynebacterium geronticis
KEGG pathway cgk03420
Organism: Corynebacterium geronticis (Prokaryotes > Bacteria > Actinomycetota > Corynebacterium)
Projected from a reference pathway through KEGG orthologs, so not all of it need apply to this organism.
Class: Genetic Information Processing > Replication and repair

[Genes]
  mfd (CGERO_03775): Transcription-repair-coupling factor [K03723; EC 5.6.2.4]
  uvrA1 (CGERO_05105): UvrABC system protein A [K03701]
  uvrB (CGERO_05080): UvrABC system protein B [K03702]
  uvrC (CGERO_05920): UvrABC system protein C [K03703]
  pcrA (CGERO_02845): ATP-dependent DNA helicase PcrA [K03657; EC 5.6.2.4]
  uvrD2 (CGERO_02860): ATP-dependent DNA helicase UvrD2 [K03657; EC 5.6.2.4]
  uvrD3 (CGERO_03435): ATP-dependent DNA helicase UvrD1 [K03657; EC 5.6.2.4]
  polA (CGERO_05040): DNA polymerase I [K02335; EC 2.7.7.7]
  ligA (CGERO_04740): DNA ligase [K01972; EC 6.5.1.2]
  CGERO_03205: Type III restriction enzyme, res subunit [K10843; EC 5.6.2.4]
